Phenylalanine metabolism - Camelus bactrianus (Bactrian camel)
KEGG pathway cbai00360
Organism: Camelus bactrianus (Bactrian camel) (Eukaryotes > Animals > Mammals > Artiodactyla)
Genes are placed on KEGG's reference pathway by orthology. The organism may not use every step.
Class: Metabolism > Amino acid metabolism

Reactions
* Phenylacetyl-CoA => Phenylacetylglycine. Phenylacetyl-CoA + Glycine <=> Phenylacetylglycine + CoA (R05841, EC 2.3.1.192). Catalysed by glycine N-phenylacetyltransferase: 105070058.
* Phenylpyruvate <=> L-Phenylalanine. L-Phenylalanine + 2-Oxoglutarate <=> Phenylpyruvate + L-Glutamate (R00694, EC 2.6.1.1, 2.6.1.5). Catalysed by tyrosine aminotransferase: TAT (105073518); aspartate aminotransferase, cytoplasmic: GOT1 (105081757), GOT1L1 (105062176); aspartate aminotransferase, mitochondrial: GOT2 (105078663).
* Phenylpyruvate => 2-Hydroxyphenylacetate. Phenylpyruvate + Oxygen <=> 2-Hydroxyphenylacetate + CO2 (R01372, EC 1.13.11.27). Catalysed by 4-hydroxyphenylpyruvate dioxygenase: HPD (105080706).
* Phenylacetaldehyde <=> Phenylacetic acid. Phenylacetaldehyde + NAD+ + H2O <=> Phenylacetic acid + NADH + H+ (R02536, EC 1.2.1.5). Catalysed by aldehyde dehydrogenase (NAD(P)+): ALDH3A1 (105061653), 105070351, ALDH3B1 (105070352).
* Phenylacetaldehyde <=> Phenylacetic acid. Phenylacetaldehyde + NADP+ + H2O <=> Phenylacetic acid + NADPH + H+ (R02537, EC 1.2.1.5). Catalysed by aldehyde dehydrogenase (NAD(P)+): ALDH3A1, 105070351, ALDH3B1.
* Phenylpyruvate <=> 2-Hydroxy-3-phenylpropenoate (R01378, EC 5.3.2.1). Catalysed by phenylpyruvate tautomerase: MIF (105069340).
* L-Phenylalanine => Phenylpyruvate. L-Phenylalanine + H2O + Oxygen <=> Phenylpyruvate + Ammonia + Hydrogen peroxide (R00689, EC 1.4.3.2). Catalysed by L-amino-acid oxidase: IL4I1 (105062771), 105064484, 105072853.
* L-Phenylalanine => Phenethylamine. L-Phenylalanine <=> Phenethylamine + CO2 (R00699, EC 4.1.1.28). Catalysed by aromatic-L-amino-acid/L-tryptophan decarboxylase: DDC (105065158).
* Phenethylamine <=> Phenylacetaldehyde. Phenethylamine + Oxygen + H2O <=> Phenylacetaldehyde + Ammonia + Hydrogen peroxide (R02613, EC 1.4.3.21, 1.4.3.4). Catalysed by monoamine oxidase: 105079347, MAOB (105079348); primary-amine oxidase: 105080089, AOC3 (105080090), AOC2 (105080091).
* L-Phenylalanine => L-Tyrosine. Tetrahydrobiopterin + L-Phenylalanine + Oxygen <=> Dihydrobiopterin + L-Tyrosine + H2O (R01795, EC 1.14.16.1). Catalysed by phenylalanine-4-hydroxylase: PAH (105081292).

Compounds on the reference map, across all species
Pyruvate; Acetyl-CoA; Succinate; L-Phenylalanine; L-Tyrosine; Acetaldehyde; Succinyl-CoA; Fumarate; Phenylpyruvate; trans-Cinnamate; Benzoyl-CoA; Phenylacetyl-CoA; 2-Hydroxy-2,4-pentadienoate; Phenylacetaldehyde; 4-Hydroxyphenylacetate; 3-(2-Hydroxyphenyl)propanoate; trans-2-Hydroxycinnamate; alpha-Oxo-benzeneacetic acid; 3-Oxoadipyl-CoA; D-Phenylalanine; 2-Phenylacetamide; 2-Hydroxy-3-phenylpropenoate; N-Acetyl-L-phenylalanine; 4-Hydroxy-2-oxopentanoate; 3-(2,3-Dihydroxyphenyl)propanoate; Phenylacetylglutamine; 2-Hydroxy-6-oxonona-2,4-diene-1,9-dioate; Phenethylamine; 3-Hydroxyphenylacetate; Phenylacetylglycine; Phenyllactate; Phenylpropanoate; 2-Hydroxyphenylacetate; Phenylethyl alcohol; 2,6-Dihydroxyphenylacetate; Phenylacetic acid; 3-(3-Hydroxyphenyl)propanoic acid; cis-3-(Carboxy-ethyl)-3,5-cyclo-hexadiene-1,2-diol; trans-3-Hydroxycinnamate; cis-3-(3-Carboxyethenyl)-3,5-cyclohexadiene-1,2-diol; trans-2,3-Dihydroxycinnamate; 2-Hydroxy-6-ketononatrienedioate; 5-Carboxy-2-pentenoyl-CoA; (3S)-3-Hydroxyadipyl-CoA; Phenylglyoxylyl-CoA; 3-Oxo-5,6-dehydrosuberyl-CoA; 3-Oxo-5,6-dehydrosuberyl-CoA semialdehyde; 2-Oxepin-2(3H)-ylideneacetyl-CoA; 2-(1,2-Epoxy-1,2-dihydrophenyl)acetyl-CoA

Related pathways
* Glycolysis / Gluconeogenesis; Citrate cycle (TCA cycle); Tyrosine metabolism; Phenylalanine, tyrosine and tryptophan biosynthesis
